Cysteine Metabolism in Deinococcus gobiensis I 0
Subsystem of EMBL GEMs Deinococcus gobiensis I 0, a genome-scale metabolic model of Deinococcus gobiensis I 0. It holds 10 reactions and 14 genes.
The model file names no subsystems; reactions are grouped by the subsystem or pathway that their identifiers have in BiGG, VMH, KEGG or MetaCyc, so a group may be only a fragment of its pathway.

1. Alanyl aminopeptidase (cys-gly) (AMPTASECG), EC 3.4.13.18
   Cys-Gly + H2O => L-Cysteine + Glycine  (cytosol)
   Genes: WP_014683852.1 or WP_014683902.1 or WP_043801229.1

2. Cysteine Desulfhydrase (CYSDS), EC 4.4.1.8
   L-Cysteine + H2O => Hydrogen sulfide + Ammonium + Pyruvate  (cytosol)
   Genes: WP_014685044.1

3. Cysteine synthase (CYSS), EC 2.5.1.65
   O-Acetyl-L-serine + Hydrogen sulfide => Acetate + L-Cysteine + H+  (cytosol)
   Genes: WP_014684705.1 or WP_014685044.1

4. Cysteine desulfurase (CYSDSF)
   L-Cysteine => L-Alanine + Sulfur  (cytosol)
   Genes: WP_014683852.1

5. Sulfate adenyltransferase (SADT2), EC 2.7.7.4
   ATP + GTP + H2O + Sulfate => Adenosine 5'-phosphosulfate + GDP + Phosphate + Diphosphate  (cytosol)
   Genes: WP_014685999.1

6. Adenylyl-sulfate kinase (ADSK), EC 2.7.1.25
   Adenosine 5'-phosphosulfate + ATP => ADP + H+ + 3'-Phosphoadenylyl sulfate  (cytosol)
   Genes: WP_014695661.1 or WP_043801744.1

7. Phosphoadenylyl-sulfate reductase (thioredoxin) (PAPSR), EC 1.8.4.8
   3'-Phosphoadenylyl sulfate + Reduced thioredoxin => 2 H+ + Adenosine 3',5'-bisphosphate + Sulfite + Oxidized thioredoxin  (cytosol)
   Genes: WP_014684271.1 or WP_014685124.1

8. 3',5'-bisphosphate nucleotidase (BPNT), EC 3.1.3.7
   H2O + Adenosine 3',5'-bisphosphate => AMP + Phosphate  (cytosol)
   Genes: WP_014685054.1 or WP_043802739.1

9. Serine O-acetyltransferase (SERAT), EC 2.3.1.30
   Acetyl-CoA + L-Serine <=> O-Acetyl-L-serine + CoA  (cytosol)
   Genes: WP_014684442.1

10. O-acetyl-L-serine sulfhydrylase (SLCYSS), EC 2.5.1.47
   O-Acetyl-L-serine + Thiosulfate => Acetate + S-Sulfo-L-cysteine  (cytosol)
   Genes: WP_043801625.1